One subsystem of 16bestgem Heterosigma akashiwo, a genome-scale metabolic model of Heterosigma akashiwo: 4 reactions and 11 genes.

1. 2-octaprenyl-3-methyl-5-hydroxy-6-methoxy-1,4-benzoquinone methyltransferase
   S-adenosyl-L-methionine + 3-demethylubiquinol-9 => H+ + ubiquinol-9 + S-adenosyl-L-homocysteine  (cytosol)
   Genes: (H_akashiwo_Contig750_6_1) or (H_akashiwo_Contig2428_3_1) or (H_akashiwo_Contig902_3_1)

2. solanesyl-diphosphate:4-hydroxybenzoate nonaprenyltransferase
   all-trans-nonaprenyl diphosphate + 4-Hydroxybenzoate => 4-hydroxy-3-nonaprenylbenzoate + diphosphate  (cytosol)
   Genes: H_akashiwo_Contig4_185_1

3. RXN-9242
   S-adenosyl-L-methionine + 2-methoxy-6-all trans-nonaprenyl-1,4-benzoquinol => H+ + 6-methoxy-3-methyl-2-all-trans-nonaprenyl-1,4-benzoquinol + S-adenosyl-L-homocysteine  (cytosol)
   Genes: (H_akashiwo_Contig1024_6_1 and H_akashiwo_Contig511_1_1) or (H_akashiwo_Contig1133_1_1) or (H_akashiwo_Contig752_3_1) or (H_akashiwo_Contig1259_1_1) or (H_akashiwo_Contig312_14_1) or (H_akashiwo_Contig314_13_1)

4. nonaprenyldihydroxybenzoate methyltransferase
   S-adenosyl-L-methionine + 3,4-dihydroxy-5-all-trans-nonaprenylbenzoate => H+ + 3-methoxy-4-hydroxy-5-all-trans-nonaprenylbenzoate + S-adenosyl-L-homocysteine  (cytosol)
   Genes: H_akashiwo_Contig750_6_1

Genes: H_akashiwo_Contig750_6_1, H_akashiwo_Contig2428_3_1, H_akashiwo_Contig902_3_1, H_akashiwo_Contig4_185_1, H_akashiwo_Contig1024_6_1, H_akashiwo_Contig511_1_1, H_akashiwo_Contig1133_1_1, H_akashiwo_Contig752_3_1, H_akashiwo_Contig1259_1_1, H_akashiwo_Contig312_14_1, H_akashiwo_Contig314_13_1

Subsystem: ubiquinol-9 biosynthesis (eukaryotic)